Lipoprotein biosynthesis (diacylglyceryl transfer) in Hoylesella timonensis CRIS 5C-B1

Class: Protein modification. Proteins placed by automatic annotation (unreviewed entries).

Member: phosphatidylglycerol--prolipoprotein diacylglyceryl transferase (EC 2.5.1.145). Genes: lgt (HMPREF9019_0990, D1W0G5)
  L-cysteinyl-[prolipoprotein] + a 1,2-diacyl-sn-glycero-3-phospho-(1'-sn-glycerol) = an S-1,2-diacyl-sn-glyceryl-L-cysteinyl-[prolipoprotein] + sn-glycerol 1-phosphate + H(+) [RHEA:56712]
